Gluconeogenesis in Rhizobium pisi

Class: Carbohydrate biosynthesis. Proteins placed by automatic annotation (unreviewed entries).

Member: glucose-6-phosphate isomerase (EC 5.3.1.9). Genes: pgi (FHS26_000293, A0A427N8Y5)
  alpha-D-glucose 6-phosphate = beta-D-fructose 6-phosphate [RHEA:11816]
Member: triose-phosphate isomerase (EC 5.3.1.1). Genes: tpiA (FHS26_004674, A0A3R9B189), tpiA (FHS26_002758, A0A7W5FZV9)
  D-glyceraldehyde 3-phosphate = dihydroxyacetone phosphate [RHEA:18585]
Member: phosphoenolpyruvate carboxykinase (ATP) (EC 4.1.1.49). Genes: pckA (FHS26_005986, A0A3R9BFX1)
  oxaloacetate + ATP = phosphoenolpyruvate + ADP + CO2 [RHEA:18617]
Member: pyruvate carboxylase (EC 6.4.1.1). Genes: FHS26_002876 (A0A3R9AMH1), FHS26_004404 (A0A7W5BPE4)
  hydrogencarbonate + pyruvate + ATP = oxaloacetate + ADP + phosphate + H(+) [RHEA:20844]
